A KEGG organism pathway
Organism: Glutamicibacter mysorens (Prokaryotes > Bacteria > Actinomycetota > Glutamicibacter)
Genes are placed on KEGG's reference pathway by orthology. The organism may not use every step.

## Interactions and regulation (reference wiring, genes placed by orthology)
Key: -> activation, -| inhibition, => induced expression, =| repressed expression, --- binding, -+- dissociation, ..> indirect effect, -/- lost interaction, ... state change.
Orthophosphate is linked to XH9_06135 [senX3] (relation type not given)
XH9_06135 [senX3] -> XH9_06130 [regX3] (phosphorylation)
XH9_06130 [regX3] => pstS; XH9_06135 [senX3]
XH9_10940 [desK] -> XH9_10945 [desR] (phosphorylation)
mtrB -> mtrA (phosphorylation)
mtrA => dnaA

## Genes
XH9_07060: alkaline phosphatase D family protein [K01113; EC 3.1.3.1]
XH9_06135: ATP-binding protein [K07768; EC 2.7.13.3]
XH9_06130: response regulator transcription factor [K07776]
pstS (XH9_07960): phosphate ABC transporter substrate-binding protein PstS [K02040]
pstS (XH9_10010): phosphate ABC transporter substrate-binding protein PstS [K02040]
XH9_03590: tripartite tricarboxylate transporter permease [K07793]
XH9_11685: tripartite tricarboxylate transporter permease [K07793]
XH9_03585: tripartite tricarboxylate transporter TctB family protein [K07794]
XH9_11680: tripartite tricarboxylate transporter TctB family protein [K07794]
XH9_03580: tripartite tricarboxylate transporter substrate-binding protein [K07795]
XH9_11675: tripartite tricarboxylate transporter substrate binding protein [K07795]
XH9_04790: COX15/CtaA family protein [K02259; EC 1.17.99.9]
XH9_16000: COX15/CtaA family protein [K02259; EC 1.17.99.9]
XH9_03535: glycoside hydrolase family 68 protein [K00692; EC 2.4.1.10]
XH9_14885: trypsin-like peptidase domain-containing protein [K08372; EC 3.4.21.-]
mtrB (XH9_14990): MtrAB system histidine kinase MtrB [K07654; EC 2.7.13.3]
mtrA (XH9_14985): MtrAB system response regulator MtrA [K07670]
dnaA (XH9_08525): chromosomal replication initiator protein DnaA [K02313]
XH9_11835: metal ABC transporter substrate-binding protein [K11601]
XH9_11840: metal ABC transporter ATP-binding protein [K11603; EC 7.2.2.5]
XH9_11845: metal ABC transporter permease [K11602]
XH9_01955: D-alanyl-D-alanine carboxypeptidase family protein [K07260; EC 3.4.17.14]
XH9_12880: M15 family metallopeptidase [K07260; EC 3.4.17.14]
XH9_11970: endonuclease/exonuclease/phosphatase family protein [K18353]
XH9_09470: CoA ester lyase [K01644; EC 4.1.3.34]
XH9_11520: CoA ester lyase [K01644; EC 4.1.3.34]
XH9_09190: NAD-dependent malic enzyme [K00027; EC 1.1.1.38]
XH9_11505: NADP-dependent malic enzyme [K00027; EC 1.1.1.38]
XH9_06470: nitrate reductase subunit alpha [K00370; EC 1.7.5.1, 1.7.99.-]
narH (XH9_06475): nitrate reductase subunit beta [K00371; EC 1.7.5.1, 1.7.99.-]
narI (XH9_06485): respiratory nitrate reductase subunit gamma [K00374; EC 1.7.5.1, 1.7.99.-]
narJ (XH9_06480): nitrate reductase molybdenum cofactor assembly chaperone [K00373]
XH9_10940: histidine kinase [K07778; EC 2.7.13.3]
XH9_10945: response regulator transcription factor [K07693]
XH9_02670: hypothetical protein [K02651]
tadA (XH9_02685): Flp pilus assembly complex ATPase component TadA [K02283; EC 7.4.2.8]
XH9_13170: TadA family conjugal transfer-associated ATPase [K02283; EC 7.4.2.8]
XH9_02680: type II secretion system F family protein [K12510]
XH9_13175: type II secretion system F family protein [K12510]
XH9_02675: type II secretion system F family protein [K12511]
XH9_13180: type II secretion system F family protein [K12511]
glnA (XH9_15205): type I glutamate--ammonia ligase [K01915; EC 6.3.1.2]
glnA (XH9_15230): type I glutamate--ammonia ligase [K01915; EC 6.3.1.2]
XH9_00575: acetyl-CoA C-acetyltransferase [K00626; EC 2.3.1.9]
XH9_11330: acetyl-CoA C-acyltransferase [K00626; EC 2.3.1.9]
XH9_16045: thiolase family protein [K00626; EC 2.3.1.9]
XH9_02840: cation:dicarboxylase symporter family transporter [K11103]
dctA (XH9_05070): C4-dicarboxylate transporter DctA [K11103]
XH9_11255: TRAP transporter permease [K11690]
XH9_13130: Crp/Fnr family transcriptional regulator [K10914]
XH9_09935: glutaminase [K01425; EC 3.5.1.2]
glsA (XH9_10650): glutaminase A [K01425; EC 3.5.1.2]
XH9_15320: cytochrome ubiquinol oxidase subunit I [K00425; EC 7.1.1.7]
cydB (XH9_15325): cytochrome d ubiquinol oxidase subunit II [K00426; EC 7.1.1.7]
XH9_12955: low molecular weight phosphotyrosine protein phosphatase [K25307; EC 3.1.3.48]
wecB (XH9_01635): UDP-N-acetylglucosamine 2-epimerase (non-hydrolyzing) [K01791; EC 5.1.3.14]
wecC (XH9_01640): UDP-N-acetyl-D-mannosamine dehydrogenase [K02472; EC 1.1.1.336]

Name of this pathway: Two-component system - Glutamicibacter mysorens
KEGG pathway gmy02020
Class: Environmental Information Processing > Signal transduction
